TUBA1B
Organism: Homo sapiens
Evidence: text mining, prediction, high-throughput screens or automatic expansion of pathway diagrams; not curated as such by hand
Identifier: P68363
Protein name: Tubulin alpha-1B chain

Text-mined or predicted regulation:
Transcription factors without a cited paper, each regulates transcription of TUBA1B: CTCF, E2F4, ETS1, FOXP1, HNF4A, MITF, SPI1, TFAP2C, VDR [PAZAR, DoRothEA confidence D]; E2F1 [ENCODE-proximal]; TFDP1 [ReMap, DoRothEA confidence D]